# Protein modification > lipidation > Cys-linked prenylation > type-I protein prenyltransferase heterodimer > subunit beta

Organism: Schrenkiella parvula
Source: MapMan bin assignment (PLAZA 5.0)

Genes assigned to this bin (2):
- Sp7g01660
- Sp4g21840

Identifier: 18.3.2.1.2
Parent bin: Protein modification > lipidation > Cys-linked prenylation > type-I protein prenyltransferase heterodimer
